Pathway: Glycosphingolipid biosynthesis - ganglio series - Tyto alba (Barn owl)
KEGG pathway tala00604
Organism: Tyto alba (Barn owl) (Eukaryotes > Animals > Birds > Strigiformes)
The steps and any description are KEGG's general ones. This genome's genes are matched to them by orthology.
Class: Metabolism > Glycan biosynthesis and metabolism

Glycosphingolipid biosynthesis, ganglio series, LacCer => GT3 (module M00069, complete in this genome)
1) Lactosylceramide => GM3. CMP-N-acetylneuraminate + Lactosylceramide <=> CMP + GM3 (R05937, EC 2.4.3.9). Catalysed by lactosylceramide alpha-2,3-sialyltransferase (sialyltransferase 9): ST3GAL5 (104363197).
2) GM3 => GD3. CMP-N-acetylneuraminate + GM3 <=> CMP + GD3 (R05940, EC 2.4.3.8). Catalysed by alpha-N-acetylneuraminate alpha-2,8-sialyltransferase (sialyltransferase 8A): ST8SIA1 (104365612).
3) GD3 => GT3. CMP-N-acetylneuraminate + GD3 <=> CMP + GT3 (R05947, EC 2.4.3.8). Catalysed by alpha-N-acetyl-neuraminate alpha-2,8-sialyltransferase (sialyltransferase 8E): ST8SIA5 (104357419); alpha-N-acetylneuraminate alpha-2,8-sialyltransferase (sialyltransferase 8A): ST8SIA1.

Further reactions
* Lactosylceramide => GA2. UDP-N-acetyl-D-galactosamine + Lactosylceramide <=> UDP + GA2 (R05938, EC 2.4.1.92). Catalysed by (N-Acetylneuraminyl)-galactosylglucosylceramide N-acetylgalactosaminyltransferase: 116959221, 122153816.
* Asialo-GM1 => GM1b. CMP-N-acetylneuraminate + Asialo-GM1 <=> CMP + GM1b (R05957, EC 2.4.3.2). Catalysed by beta-galactoside alpha-2,3-sialyltransferase (sialyltransferase 4A): ST3GAL1 (104360705); beta-galactoside alpha-2,3-sialyltransferase (sialyltransferase 4B): ST3GAL2 (116960327).
* GM1b => GD1c. CMP-N-acetylneuraminate + GM1b <=> CMP + GD1c (R05958). Catalysed by alpha-N-acetyl-neuraminate alpha-2,8-sialyltransferase (sialyltransferase 8E): ST8SIA5.
* GM1b => GD1a. CMP-N-acetylneuraminate + GM1b <=> CMP + GD1a (R05959, EC 2.4.3.7). Catalysed by N-acetylgalactosaminide alpha-2,6-sialyltransferase (sialyltransferase 7C): ST6GALNAC3 (104368636); N-acetylgalactosaminide alpha-2,6-sialyltransferase (sialyltransferase 7D): ST6GALNAC4 (116965972); N-acetylgalactosaminide alpha-2,6-sialyltransferase (sialyltransferase 7E): ST6GALNAC5 (104367739); N-acetylgalactosaminide alpha-2,6-sialyltransferase (sialyltransferase 7F): ST6GALNAC6 (116958828).
* GM3 => GM2. UDP-N-acetyl-D-galactosamine + GM3 <=> UDP + GM2 (R05939, EC 2.4.1.92). Catalysed by (N-Acetylneuraminyl)-galactosylglucosylceramide N-acetylgalactosaminyltransferase: 116959221, 122153816.
* GM1 => GD1a. CMP-N-acetylneuraminate + GM1 <=> CMP + GD1a (R05942, EC 2.4.3.2). Catalysed by beta-galactoside alpha-2,3-sialyltransferase (sialyltransferase 4A): ST3GAL1; beta-galactoside alpha-2,3-sialyltransferase (sialyltransferase 4B): ST3GAL2.
* GD1a => GT1a. CMP-N-acetylneuraminate + GD1a <=> CMP + GT1a (R05943, EC 2.4.3.-). Catalysed by alpha-N-acetyl-neuraminate alpha-2,8-sialyltransferase (sialyltransferase 8E): ST8SIA5.
* GD1a => GT1aalpha. CMP-N-acetylneuraminate + GD1a <=> CMP + GT1aalpha (R05945). Catalysed by N-acetylgalactosaminide alpha-2,6-sialyltransferase (sialyltransferase 7F): ST6GALNAC6.
* GM1 => GM2. GM1 + H2O <=> GM2 + D-Galactose (R06010, EC 3.2.1.23). Catalysed by beta-galactosidase: GLB1 (104364833).
* GM2 => GM3. GM2 + H2O <=> GM3 + N-Acetyl-D-galactosamine (R06004, EC 3.2.1.52). Catalysed by hexosaminidase: HEXA (104363824), HEXB (104368747).
* GD3 => GD2. UDP-N-acetyl-D-galactosamine + GD3 <=> UDP + GD2 (R05946, EC 2.4.1.92). Catalysed by (N-Acetylneuraminyl)-galactosylglucosylceramide N-acetylgalactosaminyltransferase: 116959221, 122153816.
* GD1b => GT1b. CMP-N-acetylneuraminate + GD1b <=> CMP + GT1b (R05949, EC 2.4.3.2). Catalysed by beta-galactoside alpha-2,3-sialyltransferase (sialyltransferase 4A): ST3GAL1; beta-galactoside alpha-2,3-sialyltransferase (sialyltransferase 4B): ST3GAL2.
* GT1b => GQ1b. CMP-N-acetylneuraminate + GT1b <=> CMP + GQ1b (R05950, EC 2.4.99.-). Catalysed by alpha-N-acetyl-neuraminate alpha-2,8-sialyltransferase (sialyltransferase 8E): ST8SIA5.
* GT1b => GQ1balpha. CMP-N-acetylneuraminate + GT1b <=> CMP + GQ1balpha (R05951). Catalysed by N-acetylgalactosaminide alpha-2,6-sialyltransferase (sialyltransferase 7F): ST6GALNAC6.
* GT3 => GT2. UDP-N-acetyl-D-galactosamine + GT3 <=> UDP + GT2 (R05952, EC 2.4.1.92). Catalysed by (N-Acetylneuraminyl)-galactosylglucosylceramide N-acetylgalactosaminyltransferase: 116959221, 122153816.

Other genes on the map
* SLC33A1 (104363837): acetyl-coenzyme A transporter 1 isoform X1 [K03372; EC 2.3.1.-]

Modules complete in this genome
* Glycosphingolipid biosynthesis, ganglio series, LacCer => GT3 (M00069)
